Pathway: Inositol phosphate metabolism - Amyelois transitella (navel orangeworm)
KEGG pathway atra00562
Organism: Amyelois transitella (navel orangeworm) (Eukaryotes > Animals > Insects > Lepidoptera)
The steps and any description are KEGG's general ones. This genome's genes are matched to them by orthology.
Only part of this genome's gene assignments is listed here.
Class: Metabolism > Carbohydrate metabolism

Inositol phosphate metabolism, PI=> PIP2 => Ins(1,4,5)P3 => Ins(1,3,4,5)P4 (module M00130, partly present):
Step 1: 1-Phosphatidyl-D-myo-inositol => 1-Phosphatidyl-1D-myo-inositol 4-phosphate. ATP + 1-Phosphatidyl-D-myo-inositol <=> ADP + 1-Phosphatidyl-1D-myo-inositol 4-phosphate (R03361, EC 2.7.1.67). Catalysed by phosphatidylinositol 4-kinase A: Pi4KIIIalpha (106129982); phosphatidylinositol 4-kinase type 2: Pi4KIIalpha (106134442); phosphatidylinositol 4-kinase B: fwd (106134706).
Step 2: 1-Phosphatidyl-1D-myo-inositol 4-phosphate => 1-Phosphatidyl-D-myo-inositol 4,5-bisphosphate. ATP + 1-Phosphatidyl-1D-myo-inositol 4-phosphate <=> ADP + 1-Phosphatidyl-D-myo-inositol 4,5-bisphosphate (R03469, EC 2.7.1.68). Catalysed by 1-phosphatidylinositol-4-phosphate 5-kinase: 106129490.
Step 3: 1-Phosphatidyl-D-myo-inositol 4,5-bisphosphate => D-myo-Inositol 1,4,5-trisphosphate. 1-Phosphatidyl-D-myo-inositol 4,5-bisphosphate + H2O <=> D-myo-Inositol 1,4,5-trisphosphate + 1,2-Diacyl-sn-glycerol (R03435, EC 3.1.4.11). Catalysed by phosphatidylinositol phospholipase C, gamma-1: sl (106133856); phosphatidylinositol phospholipase C, epsilon: 106142939.
Step 4: D-myo-Inositol 1,4,5-trisphosphate => 1D-myo-Inositol 1,3,4,5-tetrakisphosphate. Reaction R03433.

Inositol phosphate metabolism, Ins(1,3,4,5)P4 => Ins(1,3,4)P3 => myo-inositol (module M00131, partly present):
Step 1: 1D-myo-Inositol 1,3,4,5-tetrakisphosphate => 1D-myo-Inositol 1,3,4-trisphosphate. 1D-myo-Inositol 1,3,4,5-tetrakisphosphate + H2O <=> 1D-myo-Inositol 1,3,4-trisphosphate + Orthophosphate (R03430, EC 3.1.3.56). Catalysed by inositol polyphosphate 5-phosphatase INPP5A: 5PtaseI (106130771); inositol polyphosphate 5-phosphatase INPP5J/K: 106129262.
Step 2: 1D-myo-Inositol 1,3,4-trisphosphate => D-myo-Inositol 3,4-bisphosphate. 1D-myo-Inositol 1,3,4-trisphosphate + H2O <=> D-myo-Inositol 3,4-bisphosphate + Orthophosphate (R03427, EC 3.1.3.57). Catalysed by inositol polyphosphate 1-phosphatase: Ipp (106134669).
Step 3: D-myo-Inositol 3,4-bisphosphate => 1D-myo-Inositol 3-phosphate. Reaction R04372.
Step 4: 1D-myo-Inositol 3-phosphate => myo-Inositol. 1D-myo-Inositol 3-phosphate + H2O <=> myo-Inositol + Orthophosphate (R01187, EC 3.1.3.25). Catalysed by myo-inositol-1(or 4)-monophosphatase: 106132874.

Inositol phosphate metabolism, Ins(1,3,4)P3 => phytate (module M00132, partly present):
Step 1: 1D-myo-Inositol 1,3,4-trisphosphate => 1D-myo-Inositol 1,3,4,6-tetrakisphosphate. ATP + 1D-myo-Inositol 1,3,4-trisphosphate <=> ADP + 1D-myo-Inositol 1,3,4,6-tetrakisphosphate (R03429, EC 2.7.1.159). Catalysed by inositol-1,3,4-trisphosphate 5/6-kinase / inositol-tetrakisphosphate 1-kinase: 106135711.
Step 2: 1D-myo-Inositol 1,3,4,6-tetrakisphosphate => 1D-myo-Inositol 1,3,4,5,6-pentakisphosphate. ATP + 1D-myo-Inositol 1,3,4,6-tetrakisphosphate <=> ADP + 1D-myo-Inositol 1,3,4,5,6-pentakisphosphate (R03478, EC 2.7.1.140). Catalysed by inositol-polyphosphate multikinase: Ipk2 (106141528).
Step 3: 1D-myo-Inositol 1,3,4,5,6-pentakisphosphate => Phytic acid. Reaction R05202.

Further reactions:
- 1-Phosphatidyl-D-myo-inositol => Inositol 1-phosphate. 1-Phosphatidyl-D-myo-inositol + H2O <=> Inositol 1-phosphate + 1,2-Diacyl-sn-glycerol (R03332, EC 3.1.4.11). Catalysed by phosphatidylinositol phospholipase C, gamma-1: sl; phosphatidylinositol phospholipase C, epsilon: 106142939.
- Inositol 1-phosphate => myo-Inositol. Inositol 1-phosphate + H2O <=> myo-Inositol + Orthophosphate (R01185, EC 3.1.3.25). Catalysed by myo-inositol-1(or 4)-monophosphatase: 106132874.
- myo-Inositol <=> 2,4,6/3,5-Pentahydroxycyclohexanone. myo-Inositol + NAD+ <=> 2,4,6/3,5-Pentahydroxycyclohexanone + NADH + H+ (R01183, EC 1.1.1.18). Catalysed by myo-inositol 2-dehydrogenase / D-chiro-inositol 1-dehydrogenase: 106131129.
- 3-Oxopropanoate => Acetyl-CoA. 3-Oxopropanoate + CoA + NAD+ <=> Acetyl-CoA + CO2 + NADH + H+ (R00705, EC 1.2.1.18, 1.2.1.27). Catalysed by malonate-semialdehyde dehydrogenase (acetylating) / methylmalonate-semialdehyde dehydrogenase: 106139510.
- 3-Oxopropanoate => Acetyl-CoA. 3-Oxopropanoate + CoA + NADP+ <=> Acetyl-CoA + CO2 + NADPH + H+ (R00706, EC 1.2.1.18). Catalysed by malonate-semialdehyde dehydrogenase (acetylating) / methylmalonate-semialdehyde dehydrogenase: 106139510.
- Glycerone phosphate => D-Glyceraldehyde 3-phosphate. D-Glyceraldehyde 3-phosphate <=> Glycerone phosphate (R01015, EC 5.3.1.1). Catalysed by triosephosphate isomerase (TIM): Tpi (106133890).
- myo-Inositol => D-Glucuronate. myo-Inositol + Oxygen <=> D-Glucuronate + H2O (R01184, EC 1.13.99.1). Catalysed by inositol oxygenase: 106130012.
- myo-Inositol => 1-Phosphatidyl-D-myo-inositol. CDP-diacylglycerol + myo-Inositol <=> CMP + 1-Phosphatidyl-D-myo-inositol (R01802, EC 2.7.8.11). Catalysed by CDP-diacylglycerol--inositol 3-phosphatidyltransferase: Pis (106140442).
- 1-Phosphatidyl-D-myo-inositol => 1-Phosphatidyl-1D-myo-inositol 3-phosphate. ATP + 1-Phosphatidyl-D-myo-inositol <=> ADP + 1-Phosphatidyl-1D-myo-inositol 3-phosphate (R03362, EC 2.7.1.137, 2.7.1.154). Catalysed by phosphatidylinositol 3-kinase: Pi3K59F (106129706); phosphatidylinositol-4-phosphate 3-kinase: Pi3K68D (106139235).
- 1-Phosphatidyl-1D-myo-inositol 3-phosphate => 1-Phosphatidyl-D-myo-inositol. 1-Phosphatidyl-1D-myo-inositol 3-phosphate + H2O <=> 1-Phosphatidyl-D-myo-inositol + Orthophosphate (R03363, EC 3.1.3.67). Catalysed by phosphatidylinositol-3,4,5-trisphosphate 3-phosphatase and dual-specificity protein phosphatase PTEN: Pten (106138829).
- Phosphatidylinositol-3,4,5-trisphosphate => 1-Phosphatidyl-D-myo-inositol 4,5-bisphosphate. Phosphatidylinositol-3,4,5-trisphosphate + H2O <=> 1-Phosphatidyl-D-myo-inositol 4,5-bisphosphate + Orthophosphate (R04513, EC 3.1.3.67). Catalysed by phosphatidylinositol-3,4,5-trisphosphate 3-phosphatase and dual-specificity protein phosphatase PTEN: Pten.
- 1-Phosphatidyl-D-myo-inositol 4,5-bisphosphate => 1-Phosphatidyl-1D-myo-inositol 4-phosphate. 1-Phosphatidyl-D-myo-inositol 4,5-bisphosphate + H2O <=> 1-Phosphatidyl-1D-myo-inositol 4-phosphate + Orthophosphate (R04404, EC 3.1.3.36). Catalysed by inositol polyphosphate 5-phosphatase INPP5B/F: Ocrl (106136882); inositol polyphosphate 5-phosphatase INPP5E: INPP5E (106142511); synaptojanin: Synj (106129179).
- 1-Phosphatidyl-1D-myo-inositol 4-phosphate => 1-Phosphatidyl-1D-myo-inositol 3,4-bisphosphate. ATP + 1-Phosphatidyl-1D-myo-inositol 4-phosphate <=> ADP + 1-Phosphatidyl-1D-myo-inositol 3,4-bisphosphate (R05795, EC 2.7.1.154). Catalysed by phosphatidylinositol-4-phosphate 3-kinase: Pi3K68D.
- 1-Phosphatidyl-1D-myo-inositol 3-phosphate => 1-Phosphatidyl-1D-myo-inositol 3,5-bisphosphate. ATP + 1-Phosphatidyl-1D-myo-inositol 3-phosphate <=> ADP + 1-Phosphatidyl-1D-myo-inositol 3,5-bisphosphate (R05802, EC 2.7.1.150). Catalysed by 1-phosphatidylinositol-3-phosphate 5-kinase: fab1 (106133412).
- 1-Phosphatidyl-1D-myo-inositol 3,5-bisphosphate => 1-Phosphatidyl-1D-myo-inositol 5-phosphate. 1-Phosphatidyl-1D-myo-inositol 3,5-bisphosphate + H2O <=> 1-Phosphatidyl-1D-myo-inositol 5-phosphate + Orthophosphate (R10928, EC 3.1.3.95). Catalysed by myotubularin-related protein 1/2: mtm (106129456); myotubularin-related protein 3/4: 106140756; myotubularin-related protein 6/7/8: Mtmr6 (106136564).
- 1-Phosphatidyl-1D-myo-inositol 5-phosphate => 1-Phosphatidyl-D-myo-inositol 4,5-bisphosphate. ATP + 1-Phosphatidyl-1D-myo-inositol 5-phosphate <=> ADP + 1-Phosphatidyl-D-myo-inositol 4,5-bisphosphate (R05803, EC 2.7.1.149). Catalysed by 1-phosphatidylinositol-5-phosphate 4-kinase: PIP4K (106129713).
- 1-Phosphatidyl-D-myo-inositol 4,5-bisphosphate => Phosphatidylinositol-3,4,5-trisphosphate. ATP + 1-Phosphatidyl-D-myo-inositol 4,5-bisphosphate <=> ADP + Phosphatidylinositol-3,4,5-trisphosphate (R04545, EC 2.7.1.153). Catalysed by phosphatidylinositol-4,5-bisphosphate 3-kinase catalytic subunit alpha/beta/delta: Pi3K92E (106134518).
- Phosphatidylinositol-3,4,5-trisphosphate => 1-Phosphatidyl-1D-myo-inositol 3,4-bisphosphate. Phosphatidylinositol-3,4,5-trisphosphate + H2O <=> 1-Phosphatidyl-1D-myo-inositol 3,4-bisphosphate + Orthophosphate (R09827, EC 3.1.3.36). Catalysed by inositol polyphosphate 5-phosphatase INPP5B/F: Ocrl; inositol polyphosphate 5-phosphatase INPP5E: INPP5E; synaptojanin: Synj.
- 1-Phosphatidyl-1D-myo-inositol 3,5-bisphosphate => 1-Phosphatidyl-1D-myo-inositol 3-phosphate. 1-Phosphatidyl-1D-myo-inositol 3,5-bisphosphate + H2O <=> 1-Phosphatidyl-1D-myo-inositol 3-phosphate + Orthophosphate (R12124, EC 3.1.3.-). Catalysed by phosphatidylinositol 3,5-bisphosphate 5-phosphatase: FIG4 (106129122).
- 1-Phosphatidyl-1D-myo-inositol 4-phosphate => 1-Phosphatidyl-D-myo-inositol. 1-Phosphatidyl-1D-myo-inositol 4-phosphate + H2O <=> 1-Phosphatidyl-D-myo-inositol + Orthophosphate (R11680, EC 3.1.3.-). Catalysed by phosphatidylinositol 4-phosphatase: Sac1 (106141039); phosphatidylinositol 4-phosphatase: sp3 (106130737).
- D-myo-Inositol 1,4,5-trisphosphate => 1D-myo-Inositol 1,4-bisphosphate. D-myo-Inositol 1,4,5-trisphosphate + H2O <=> 1D-myo-Inositol 1,4-bisphosphate + Orthophosphate (R03394, EC 3.1.3.56). Catalysed by inositol polyphosphate 5-phosphatase INPP5A: 5PtaseI; inositol polyphosphate 5-phosphatase INPP5J/K: 106129262.
- 1D-myo-Inositol 1,4-bisphosphate => myo-Inositol 4-phosphate. 1D-myo-Inositol 1,4-bisphosphate + H2O <=> myo-Inositol 4-phosphate + Orthophosphate (R03393, EC 3.1.3.57). Catalysed by inositol polyphosphate 1-phosphatase: Ipp.
- myo-Inositol 4-phosphate => myo-Inositol. myo-Inositol 4-phosphate + H2O <=> myo-Inositol + Orthophosphate (R01186, EC 3.1.3.25). Catalysed by myo-inositol-1(or 4)-monophosphatase: 106132874.
- D-myo-Inositol 1,4,5-trisphosphate => 1D-myo-Inositol 1,4,5,6-tetrakisphosphate. ATP + D-myo-Inositol 1,4,5-trisphosphate <=> ADP + 1D-myo-Inositol 1,4,5,6-tetrakisphosphate (R05800, EC 2.7.1.151). Catalysed by inositol-polyphosphate multikinase: Ipk2.
- 1D-myo-Inositol 1,4,5,6-tetrakisphosphate => 1D-myo-Inositol 1,3,4,5,6-pentakisphosphate. ATP + 1D-myo-Inositol 1,4,5,6-tetrakisphosphate <=> ADP + 1D-myo-Inositol 1,3,4,5,6-pentakisphosphate (R05801, EC 2.7.1.151). Catalysed by inositol-polyphosphate multikinase: Ipk2.
- 1D-myo-Inositol 1,3,4,5-tetrakisphosphate => D-myo-Inositol 1,4,5-trisphosphate. 1D-myo-Inositol 1,3,4,5-tetrakisphosphate + H2O <=> D-myo-Inositol 1,4,5-trisphosphate + Orthophosphate (R03434, EC 3.1.3.62). Catalysed by multiple inositol-polyphosphate phosphatase / 2,3-bisphosphoglycerate 3-phosphatase: 106131803, 106138031.
- 1D-myo-Inositol 1,3,4-trisphosphate => 1D-myo-Inositol 1,3,4,5-tetrakisphosphate. ATP + 1D-myo-Inositol 1,3,4-trisphosphate <=> ADP + 1D-myo-Inositol 1,3,4,5-tetrakisphosphate (R03428, EC 2.7.1.159). Catalysed by inositol-1,3,4-trisphosphate 5/6-kinase / inositol-tetrakisphosphate 1-kinase: 106135711.
- Phytic acid => 1-Diphosinositol pentakisphosphate. ATP + Phytic acid <=> ADP + 1-Diphosinositol pentakisphosphate (R05799, EC 2.7.4.24). Catalysed by inositol-hexakisphosphate/diphosphoinositol-pentakisphosphate 1-kinase: l(1)G0196 (106138464).
- 1-Diphosinositol pentakisphosphate => 1D-myo-Inositol 1,5-bis(diphosphate) 2,3,4,6-tetrakisphosphate. ATP + 1-Diphosinositol pentakisphosphate <=> ADP + 1D-myo-Inositol 1,5-bis(diphosphate) 2,3,4,6-tetrakisphosphate (R10548, EC 2.7.4.21). Catalysed by inositol-hexakisphosphate 5-kinase: Ip6k (106138299).
- Phytic acid => 5-PP-InsP5. ATP + Phytic acid <=> ADP + 5-PP-InsP5 (R09087, EC 2.7.4.21). Catalysed by inositol-hexakisphosphate 5-kinase: Ip6k.
- 5-PP-InsP5 => 1D-myo-Inositol 1,5-bis(diphosphate) 2,3,4,6-tetrakisphosphate. ATP + 5-PP-InsP5 <=> ADP + 1D-myo-Inositol 1,5-bis(diphosphate) 2,3,4,6-tetrakisphosphate (R08964, EC 2.7.4.24). Catalysed by inositol-hexakisphosphate/diphosphoinositol-pentakisphosphate 1-kinase: l(1)G0196.
- 1D-myo-Inositol 3,4,5,6-tetrakisphosphate <=> 1D-myo-Inositol 1,3,4,5,6-pentakisphosphate. ATP + 1D-myo-Inositol 3,4,5,6-tetrakisphosphate <=> ADP + 1D-myo-Inositol 1,3,4,5,6-pentakisphosphate (R03479, EC 2.7.1.134). Catalysed by inositol-1,3,4-trisphosphate 5/6-kinase / inositol-tetrakisphosphate 1-kinase: 106135711.
- D-Glucose 6-phosphate <=> 1D-myo-Inositol 3-phosphate (R07324, EC 5.5.1.4). Catalysed by myo-inositol-1-phosphate synthase: Inos (106143424).
- 1D-chiro-Inositol <=> 1-Keto-D-chiro-inositol. 1D-chiro-Inositol + NAD+ <=> 1-Keto-D-chiro-inositol + NADH + H+ (R09951, EC 1.1.1.369). Catalysed by myo-inositol 2-dehydrogenase / D-chiro-inositol 1-dehydrogenase: 106131129.
